O-Antigen repeat unit biosynthesis - Heyndrickxia oleronia
KEGG pathway bou00542
Organism: Heyndrickxia oleronia (Prokaryotes > Bacteria > Bacilli > Heyndrickxia)
Genes are placed on KEGG's reference pathway by orthology. The organism may not use every step.
Class: Metabolism > Glycan biosynthesis and metabolism

Genes
  I5818_05400: undecaprenyl/decaprenyl-phosphate alpha-N-acetylglucosaminyl 1-phosphate transferase [K02851; EC 2.7.8.33, 2.7.8.35]
  I5818_12490: undecaprenyl/decaprenyl-phosphate alpha-N-acetylglucosaminyl 1-phosphate transferase [K02851; EC 2.7.8.33, 2.7.8.35]
